Organism: Bartonella melophagi K-2C. Proteins placed by automatic annotation (unreviewed entries).

Sub-pathway: 5-phospho-alpha-D-ribose 1-diphosphate from D-ribose 5-phosphate (route I)
Step 1 of 1: ribose-phosphate diphosphokinase (EC 2.7.6.1). Genes: prs (ME3_00472, J0QZ75)
  D-ribose 5-phosphate + ATP = 5-phospho-alpha-D-ribose 1-diphosphate + AMP + H(+) [RHEA:15609]

Pathway: 5-phospho-alpha-D-ribose 1-diphosphate biosynthesis (metabolic intermediate biosynthesis) in Bartonella melophagi K-2C.
